MapMan bin: Multi-process regulation > UPR (Unfolded Protein Response) signalling > S1P/S2P-bZIP17/28 pathway
Species: Chenopodium quinoa
Database: MapMan bin assignment (PLAZA 5.0)
Identifier: 27.11.2
Parent bin: Multi-process regulation > UPR (Unfolded Protein Response) signalling
Child terms with annotated genes: Multi-process regulation > UPR (Unfolded Protein Response) signalling > S1P/S2P-bZIP17/28 pathway > transcription factor protease (S1P) (2); Multi-process regulation > UPR (Unfolded Protein Response) signalling > S1P/S2P-bZIP17/28 pathway > transcription factor protease (S2P) (2); Multi-process regulation > UPR (Unfolded Protein Response) signalling > S1P/S2P-bZIP17/28 pathway > transcription factor (bZIP17/28) (2); Multi-process regulation > UPR (Unfolded Protein Response) signalling > S1P/S2P-bZIP17/28 pathway > regulatory co-chaperone (BAG7) (2)

Multi-process regulation > UPR (Unfolded Protein Response) signalling > S1P/S2P-bZIP17/28 pathway > transcription factor protease (S1P) (2):
AUR62010981, AUR62021490

Multi-process regulation > UPR (Unfolded Protein Response) signalling > S1P/S2P-bZIP17/28 pathway > transcription factor protease (S2P) (2):
- AUR62028614
- AUR62032339

Multi-process regulation > UPR (Unfolded Protein Response) signalling > S1P/S2P-bZIP17/28 pathway > transcription factor (bZIP17/28) (2):
- AUR62018385
- AUR62030278

Multi-process regulation > UPR (Unfolded Protein Response) signalling > S1P/S2P-bZIP17/28 pathway > regulatory co-chaperone (BAG7) (2):
AUR62002195, AUR62015515
